D-ribose degradation in Pseudomonas japonica

Class: Carbohydrate metabolism. Proteins placed by automatic annotation (unreviewed entries).

Sub-pathway: D-ribose 5-phosphate from beta-D-ribopyranose
Step 2 of 2: ribokinase (EC 2.7.1.15). Genes: rbsK (SAMN05444352_11361, A0A239GMT9)
  D-ribose + ATP = D-ribose 5-phosphate + ADP + H(+) [RHEA:13697]
